FoF1-type ATP synthase in Miniphocaeibacter halophilus AMB 01

Genome GCF_016458825.1 (Tissierellia); 1 of 12 orthologous groups present.

- AtpE, FoF1-type ATP synthase, membrane subunit c/Archaeal/vacuolar-type H+-ATPase, subunit K (COG0636; EC 7.1.2.2): JFY71_RS08585 (WP_243660398.1, 140 aa)
  ATP + H2O + 4 H(+)(in) = ADP + phosphate + 5 H(+)(out)
Not found in this genome: AtpA (COG0056), AtpD (COG0055), AtpG (COG0224), AtpH (COG0712), AtpC (COG0355), AtpB (COG0356), AtpF (COG0711), AtpI (COG3312), AtpZ (COG5336), Atp1 (COG5756), AtpR (COG5757)
